Ubiquinone biosynthesis in Apteryx mantelli

Class: Cofactor biosynthesis. Proteins placed by automatic annotation (unreviewed entries).

Member: 2-methoxy-6-polyprenyl-1,4-benzoquinol methylase (EC 2.1.1.201). Genes: COQ5 (A0A8B7INB1)
  a 2-methoxy-6-(all-trans-polyprenyl)benzene-1,4-diol + S-adenosyl-L-methionine = a 5-methoxy-2-methyl-3-(all-trans-polyprenyl)benzene-1,4-diol + S-adenosyl-L-homocysteine + H(+) [RHEA:28286]
Other members. Genes: COQ8A (A0A8B7IDM4)
